Solute transport > carrier-mediated transport > DMT superfamily > solute transporter (UmamiT)
Olea europaea, MapMan bin assignment (PLAZA 5.0)

Identifier: 24.2.1.5
Parent bin: Solute transport > carrier-mediated transport > DMT superfamily

Genes assigned to this bin (55):
- Oeu053524.1
- Oeu029539.1
- Oeu054910.1
- Oeu044236.1
- Oeu031154.1
- Oeu031150.1
- Oeu026144.1
- Oeu022992.2
- Oeu024514.1
- Oeu012732.2
- Oeu052224.1
- Oeu000652.2
- Oeu032566.1
- Oeu031149.1
- Oeu028905.1
- Oeu015539.2
- Oeu024335.1
- Oeu054254.1
- Oeu015540.1
- Oeu029538.1
- Oeu004472.1
- Oeu029541.1
- Oeu001755.1
- Oeu042753.1
- Oeu012731.1
- Oeu058682.1
- Oeu039484.2
- Oeu046036.1
- Oeu026143.1
- Oeu058858.1
- Oeu049205.1
- Oeu021326.1
- Oeu053746.1
- Oeu017363.1
- Oeu054909.1
- Oeu044409.1
- Oeu060607.1
- Oeu025092.1
- Oeu030405.1
- Oeu009520.1
- Oeu005240.1
- Oeu046231.1
- Oeu046784.1
- Oeu028903.1
- Oeu026146.1
- Oeu018694.1
- Oeu029537.1
- Oeu029808.1
- Oeu029719.1
- Oeu046053.1
- Oeu060195.1
- Oeu054907.1
- Oeu052225.1
- Oeu031515.1
- Oeu047738.1
